A KEGG organism pathway
Organism: Streptomonospora litoralis (Prokaryotes > Bacteria > Actinomycetota > Streptomonospora)
Derived from the reference map by orthology, which does not show that the pathway is active here.

[Reaction sequence 1 (genes listed for only part of it)]
Step 1: Sulfur-carrier protein => Adenylyl-[sulfur-carrier protein]. Reaction R07459. No gene is listed for this step.
Step 2: Adenylyl-[sulfur-carrier protein] => Thiocarboxy-[sulfur-carrier protein]. [Enzyme]-S-sulfanylcysteine + Adenylyl-[sulfur-carrier protein] + Reduced acceptor <=> AMP + Thiocarboxy-[sulfur-carrier protein] + [Enzyme]-cysteine + Acceptor (R07461, EC 2.8.1.4). Catalysed by tRNA uracil 4-sulfurtransferase: thiI (EKD16_10125).
Step 3: New starting compound: Glycine => Iminoglycine. Glycine + Oxygen <=> Iminoglycine + Hydrogen peroxide (R07463, EC 1.4.3.19). Catalysed by glycine oxidase: hcnC (EKD16_10160).
Step 4: 1-Deoxy-D-xylulose 5-phosphate + Iminoglycine + Thiocarboxy-[sulfur-carrier protein] => 2-[(2R,5Z)-2-Carboxy-4-methylthiazol-5(2H)-ylidene]ethyl phosphate. 1-Deoxy-D-xylulose 5-phosphate + Iminoglycine + Thiocarboxy-[sulfur-carrier protein] <=> 2-[(2R,5Z)-2-Carboxy-4-methylthiazol-5(2H)-ylidene]ethyl phosphate + Sulfur-carrier protein + 2 H2O (R10247, EC 2.8.1.10). Catalysed by thiazole synthase: thiG (EKD16_10150).
Step 5: 2-[(2R,5Z)-2-Carboxy-4-methylthiazol-5(2H)-ylidene]ethyl phosphate => 2-(2-Carboxy-4-methylthiazol-5-yl)ethyl phosphate. Reaction R09977. No gene is listed for this step.
Step 6: New starting compound: Aminoimidazole ribotide => 4-Amino-2-methyl-5-(phosphooxymethyl)pyrimidine. Aminoimidazole ribotide + S-Adenosyl-L-methionine <=> 4-Amino-2-methyl-5-(phosphooxymethyl)pyrimidine + 5'-Deoxyadenosine + L-Methionine + Formate + CO (R03472, EC 4.1.99.17). Catalysed by phosphomethylpyrimidine synthase: thiC (EKD16_04295).
Step 7: 4-Amino-2-methyl-5-(phosphooxymethyl)pyrimidine => 4-Amino-5-hydroxymethyl-2-methylpyrimidine diphosphate. ATP + 4-Amino-2-methyl-5-(phosphooxymethyl)pyrimidine <=> ADP + 4-Amino-5-hydroxymethyl-2-methylpyrimidine diphosphate (R04509, EC 2.7.4.7). Catalysed by hydroxymethylpyrimidine/phosphomethylpyrimidine kinase: thiD (EKD16_07020).
Step 8: 4-Amino-5-hydroxymethyl-2-methylpyrimidine diphosphate + 2-(2-Carboxy-4-methylthiazol-5-yl)ethyl phosphate => Thiamin monophosphate. 4-Amino-5-hydroxymethyl-2-methylpyrimidine diphosphate + 2-(2-Carboxy-4-methylthiazol-5-yl)ethyl phosphate <=> Thiamin monophosphate + Diphosphate + CO2 (R10712, EC 2.5.1.3). Catalysed by thiamine-phosphate pyrophosphorylase: thiE (EKD16_10170).
Step 9: Thiamin monophosphate => Thiamin diphosphate. ATP + Thiamin monophosphate <=> ADP + Thiamin diphosphate (R00617, EC 2.7.4.16). Catalysed by thiamine-monophosphate kinase: thiL (EKD16_19670).

[Reaction sequence 2 (genes listed for only part of it)]
Step 1: 5-(2-Hydroxyethyl)-4-methylthiazole => 4-Methyl-5-(2-phosphooxyethyl)thiazole. Reaction R04448. No gene is listed for this step.
Step 2: New starting compound: 4-Amino-5-hydroxymethyl-2-methylpyrimidine => 4-Amino-2-methyl-5-(phosphooxymethyl)pyrimidine. ATP + 4-Amino-5-hydroxymethyl-2-methylpyrimidine <=> ADP + 4-Amino-2-methyl-5-(phosphooxymethyl)pyrimidine (R03471, EC 2.7.1.49). Catalysed by hydroxymethylpyrimidine/phosphomethylpyrimidine kinase: thiD.
Step 3: 4-Amino-2-methyl-5-(phosphooxymethyl)pyrimidine => 4-Amino-5-hydroxymethyl-2-methylpyrimidine diphosphate. Reaction R04509 (thiD), as in step 7 of reaction sequence 1.
Step 4: 4-Amino-5-hydroxymethyl-2-methylpyrimidine diphosphate + 4-Methyl-5-(2-phosphooxyethyl)thiazole => Thiamin monophosphate. 4-Amino-5-hydroxymethyl-2-methylpyrimidine diphosphate + 4-Methyl-5-(2-phosphooxyethyl)thiazole <=> Diphosphate + Thiamin monophosphate (R03223, EC 2.5.1.3). Catalysed by thiamine-phosphate pyrophosphorylase: thiE.

[Further reactions]
  Thiamin monophosphate => Thiamine. Thiamin monophosphate + H2O <=> Thiamine + Orthophosphate (R02135, EC 3.1.3.100). Catalysed by ribosome biogenesis GTPase / thiamine phosphate phosphatase: rsgA (EKD16_04265).
  Thiamin diphosphate => Thiamin monophosphate. Thiamin diphosphate + H2O <=> Thiamin monophosphate + Orthophosphate (R00615, EC 3.6.1.-). Catalysed by ribosome biogenesis GTPase / thiamine phosphate phosphatase: rsgA.
  Thiamin diphosphate => Thiamin triphosphate. Thiamin diphosphate + ADP <=> Thiamin triphosphate + AMP (R11319, EC 2.7.4.3). Catalysed by adenylate kinase: adk (EKD16_20925).
  Thiamine => 4-Amino-5-hydroxymethyl-2-methylpyrimidine + 5-(2-Hydroxyethyl)-4-methylthiazole. Thiamine + H2O <=> 4-Amino-5-hydroxymethyl-2-methylpyrimidine + 5-(2-Hydroxyethyl)-4-methylthiazole + H+ (R02133, EC 3.5.99.2). Catalysed by thiaminase (transcriptional activator TenA): tenA (EKD16_00400).
  4-Amino-5-aminomethyl-2-methylpyrimidine => 4-Amino-5-hydroxymethyl-2-methylpyrimidine. 4-Amino-5-aminomethyl-2-methylpyrimidine + H2O <=> 4-Amino-5-hydroxymethyl-2-methylpyrimidine + Ammonia (R09993, EC 3.5.99.2). Catalysed by thiaminase (transcriptional activator TenA): tenA.
  D-Glyceraldehyde 3-phosphate + Pyruvate => 1-Deoxy-D-xylulose 5-phosphate. Pyruvate + D-Glyceraldehyde 3-phosphate <=> 1-Deoxy-D-xylulose 5-phosphate + CO2 (R05636, EC 2.2.1.7). Catalysed by 1-deoxy-D-xylulose-5-phosphate synthase: dxs1 (EKD16_14645), dxs2 (EKD16_15005).
  [Enzyme]-cysteine + L-Cysteine => [Enzyme]-S-sulfanylcysteine. [Enzyme]-cysteine + L-Cysteine <=> [Enzyme]-S-sulfanylcysteine + L-Alanine (R07460, EC 2.8.1.7). Catalysed by cysteine desulfurase: iscS (EKD16_05745).

Name of this pathway: Thiamine metabolism - Streptomonospora litoralis
KEGG pathway strr00730
Class: Metabolism > Metabolism of cofactors and vitamins
